One subsystem of EMBL GEMs Dokdonia pacifica DSM 25597, a genome-scale metabolic model of Dokdonia pacifica DSM 25597: 19 reactions and 15 genes.
The model file names no subsystems; reactions are grouped by the subsystem or pathway that their identifiers have in BiGG, VMH, KEGG or MetaCyc, so a group may be only a fragment of its pathway.

- H2O + (S)-3-Hydroxyisobutyryl-CoA → Coenzyme A + H+ + 3-Hydroxy-2-methylpropanoate in the cytosol. 3-hydroxyisobutyryl-CoA hydrolase (EC 3.1.2.4), no gene assigned.
- H+ + 2 Pyruvate → (S)-2-Acetolactate + CO2 in the cytosol. Acetolactate synthase (EC 2.2.1.6), no gene assigned.
- (R)-2,3-Dihydroxy-3-methylbutanoate + Nicotinamide adenine dinucleotide phosphate ⇌ (S)-2-Acetolactate + H+ + Nicotinamide adenine dinucleotide phosphate - reduced in the cytosol. Ketol-acid reductoisomerase (2,3-dihydroxy-3-methylbutanoate) (EC 1.1.1.86), encoded by WP_089372561.1.
- O2 + 2 Isobutyryl-CoA → 2 H2O + 2 2-Methylprop-2-enoyl-CoA in the cytosol. Acyl CoA dehydrogenase  isobutyryl CoA (EC 1.3.99.2), encoded by WP_089373481.1 or WP_089373959.1.
- (R)-2,3-Dihydroxy-3-methylbutanoate → 3-Methyl-2-oxobutanoate + H2O in the cytosol. Dihydroxy-acid dehydratase (2,3-dihydroxy-3-methylbutanoate) (EC 4.2.1.9), encoded by WP_089371487.1 or WP_089372564.1.
- 3-Methyl-2-oxobutanoate + Acetyl-CoA + H2O → 3-Carboxy-3-hydroxy-4-methylpentanoate + Coenzyme A + H+ in the cytosol. 2-isopropylmalate synthase (EC 2.3.3.13), encoded by WP_089371389.1.
- 2-Isopropylmaleate + H2O ⇌ 3-Carboxy-3-hydroxy-4-methylpentanoate in the cytosol. 2-isopropylmalate hydratase (EC 4.2.1.33), encoded by WP_089371388.1 or (WP_089371387.1 and WP_089371388.1).
- H2O + Nicotinamide adenine dinucleotide + L-Valine ⇌ 3-Methyl-2-oxobutanoate + H+ + Nicotinamide adenine dinucleotide - reduced + Ammonium in the cytosol. Valine dehydrogenase (EC 1.4.1.23, 1.4.1.9), encoded by WP_089372355.1.
- 2-Oxoglutarate + L-Valine ⇌ 3-Methyl-2-oxobutanoate + L-Glutamate in the cytosol. Valine transaminase (EC 2.6.1.6), encoded by WP_089369500.1 or WP_089371098.1 or WP_089371989.1.
- 2-Oxoglutarate + L-Isoleucine ⇌ (S)-3-Methyl-2-oxopentanoate + L-Glutamate in the cytosol. Isoleucine transaminase (EC 2.6.1.42), encoded by WP_089369500.1 or WP_089371098.1 or WP_089371989.1.
- 2-Oxoglutarate + L-Leucine ⇌ 4-Methyl-2-oxopentanoate + L-Glutamate in the cytosol. Leucine transaminase (EC 2.6.1.67), encoded by WP_089369500.1 or WP_089371098.1 or WP_089371989.1.
- H2O + L-Leucine + Nicotinamide adenine dinucleotide ⇌ 4-Methyl-2-oxopentanoate + H+ + Nicotinamide adenine dinucleotide - reduced + Ammonium in the cytosol. L leucine dehydrogenase (EC 1.4.1.9), encoded by WP_089372355.1.
- 3-Carboxy-2-hydroxy-4-methylpentanoate + Nicotinamide adenine dinucleotide → 3-Carboxy-4-methyl-2-oxopentanoate + H+ + Nicotinamide adenine dinucleotide - reduced in the cytosol. 3-isopropylmalate dehydrogenase (EC 1.1.1.85), encoded by WP_089371386.1.
- 3-Carboxy-4-methyl-2-oxopentanoate + H+ → 4-Methyl-2-oxopentanoate + CO2 in the cytosol. 2-Oxo-4-methyl-3-carboxypentanoate decarboxylation (EC 1.1.1.85), encoded by WP_089371386.1 (can also be spontaneous).
- 3-Carboxy-2-hydroxy-4-methylpentanoate ⇌ 2-Isopropylmaleate + H2O in the cytosol. 3-isopropylmalate dehydratase (EC 4.2.1.33), encoded by WP_089371388.1 or (WP_089371387.1 and WP_089371388.1).
- L-Threonine → 2-Oxobutanoate + Ammonium in the cytosol. L-threonine deaminase (EC 4.3.1.19), encoded by WP_089371404.1 or WP_089372625.1.
- 2-Oxobutanoate + H+ + Pyruvate → (S)-2-Aceto-2-hydroxybutanoate + CO2 in the cytosol. 2-aceto-2-hydroxybutanoate synthase (EC 2.2.1.6), no gene assigned.
- (S)-2-Aceto-2-hydroxybutanoate + H+ + Nicotinamide adenine dinucleotide phosphate - reduced ⇌ (R)-2,3-Dihydroxy-3-methylpentanoate + Nicotinamide adenine dinucleotide phosphate in the cytosol. Ketol-acid reductoisomerase (2-Acetolactate) (EC 1.1.1.86), encoded by WP_089372561.1.
- (R)-2,3-Dihydroxy-3-methylpentanoate → (S)-3-Methyl-2-oxopentanoate + H2O in the cytosol. Dihydroxy-acid dehydratase (2,3-dihydroxy-3-methylpentanoate) (EC 4.2.1.9), encoded by WP_089371487.1 or WP_089372564.1.

Genes: WP_089373481.1, WP_089373959.1, WP_089371487.1, WP_089372564.1, WP_089369500.1, WP_089371098.1, WP_089371989.1, WP_089371386.1, WP_089371388.1, WP_089371387.1, WP_089371389.1, WP_089372561.1, WP_089372355.1, WP_089371404.1, WP_089372625.1

Subsystem: Valine, leucine, and isoleucine metabolism